Synthesis of DNA

Organism: Echinochloa crus-galli
Source: Plant Reactome R-ECG-9675868; GO: DNA replication (GO:0006260)

Inferred computationally, by protein orthology, from the curated rice pathway; names of forms and residue numbers follow that pathway's proteins.

Parent pathway: S phase
Sub-pathways:
- DNA replication Initiation (followed by: DNA strand Elongation)
- DNA strand Elongation (followed by: Maturation)
- Maturation

Members (sub-pathways included) (91): scaffold1.1832, scaffold104.71, scaffold106.28, scaffold106.283, scaffold106.288, scaffold1076.1, scaffold108.202, scaffold109.30, scaffold112.193, scaffold114.249, scaffold116.131, scaffold118.395, scaffold12.195, scaffold12.76, scaffold13.295, scaffold135.118, scaffold14.218, scaffold14.82, scaffold152.6, scaffold165.21, scaffold174.229, scaffold174.35, scaffold174.81, scaffold175.194, scaffold176.16, scaffold180.105, scaffold184.32, scaffold190.153, scaffold195.81, scaffold2.14, scaffold203.52, scaffold223.113, scaffold240.44, scaffold242.42, scaffold26.436, scaffold261.216, scaffold27.464, scaffold27.708, scaffold29.116, scaffold29.402, scaffold293.11, scaffold296.114, scaffold298.32, scaffold3.876, scaffold31.588, scaffold33.488, scaffold36.252, scaffold388.30, scaffold388.65, scaffold39.336, scaffold39.489, scaffold394.15, scaffold4.174, scaffold40.747, scaffold40.754, scaffold403.25, scaffold41.501, scaffold42.448, scaffold433.15, scaffold447.8, scaffold46.65, scaffold47.236, scaffold48.653, scaffold49.224, scaffold49.352, scaffold50.141, scaffold52.201, scaffold6.417, scaffold60.465, scaffold63.376, scaffold64.362, scaffold65.497, scaffold68.140, scaffold7.546, scaffold70.345, scaffold73.165, scaffold75.186, scaffold75.350, scaffold76.23, scaffold78.21, scaffold80.131, scaffold83.301, scaffold84.327, scaffold84.332, scaffold89.48, scaffold9.788, scaffold91.115, scaffold94.153, scaffold94.285, scaffold96.156, scaffold992.1